Pentose phosphate pathway in Nitrosomonas aestuarii Nm69
Subsystem of EMBL GEMs Nitrosomonas aestuarii Nm69, a genome-scale metabolic model of Nitrosomonas aestuarii Nm69. It holds 10 reactions and 11 genes.
The model file names no subsystems; reactions are grouped by the subsystem or pathway that their identifiers have in BiGG, VMH, KEGG or MetaCyc, so a group may be only a fragment of its pathway.

1. Sedoheptulose 1,7-bisphosphate D-glyceraldehyde-3-phosphate-lyase (FBA3), EC 4.1.2.13
   Sedoheptulose 1,7-bisphosphate <=> Dihydroxyacetone phosphate + D-Erythrose 4-phosphate  (cytosol)
   Genes: WP_090700018.1

2. Transaldolase (TALA), EC 2.2.1.2
   Glyceraldehyde 3-phosphate + Sedoheptulose 7-phosphate <=> D-Erythrose 4-phosphate + D-Fructose 6-phosphate  (cytosol)
   Genes: WP_090701248.1

3. Transketolase (TKT2), EC 2.2.1.1
   D-Erythrose 4-phosphate + D-Xylulose 5-phosphate <=> D-Fructose 6-phosphate + Glyceraldehyde 3-phosphate  (cytosol)
   Genes: WP_090700026.1 or WP_090703517.1

4. Transketolase (TKT1), EC 2.2.1.1
   Alpha-D-Ribose 5-phosphate + D-Xylulose 5-phosphate <=> Glyceraldehyde 3-phosphate + Sedoheptulose 7-phosphate  (cytosol)
   Genes: WP_090700026.1 or WP_090703517.1

5. Beta-D-Glucose-6-phosphate NADP+ 1-oxoreductase (G6PBDH), EC 1.1.1.49
   Nicotinamide adenine dinucleotide phosphate + Beta D glucose 6 phosphate => 6-phospho-D-glucono-1,5-lactone + H+ + Nicotinamide adenine dinucleotide phosphate - reduced  (cytosol)
   Genes: WP_090703522.1

6. Glucose 6-phosphate dehydrogenase (G6PDH2r), EC 1.1.1.49
   D-Glucose 6-phosphate + Nicotinamide adenine dinucleotide phosphate <=> 6-phospho-D-glucono-1,5-lactone + H+ + Nicotinamide adenine dinucleotide phosphate - reduced  (cytosol)
   Genes: WP_090703310.1 or WP_090703522.1

7. 6-phosphogluconolactonase (PGL), EC 3.1.1.31
   6-phospho-D-glucono-1,5-lactone + H2O => 6-Phospho-D-gluconate + H+  (cytosol)
   Genes: WP_090698926.1

8. Phosphogluconate dehydrogenase (GND), EC 1.1.1.44
   6-Phospho-D-gluconate + Nicotinamide adenine dinucleotide phosphate => CO2 + Nicotinamide adenine dinucleotide phosphate - reduced + D-Ribulose 5-phosphate  (cytosol)
   Genes: WP_090703312.1 or WP_090703529.1

9. Ribulose 5-phosphate 3-epimerase (RPE), EC 5.1.3.1
   D-Ribulose 5-phosphate <=> D-Xylulose 5-phosphate  (cytosol)
   Genes: WP_090696822.1

10. Ribose-5-phosphate isomerase (RPI), EC 5.3.1.6
   Alpha-D-Ribose 5-phosphate <=> D-Ribulose 5-phosphate  (cytosol)
   Genes: WP_090702235.1

Genes: WP_090700018.1, WP_090703522.1, WP_090703310.1, WP_090703312.1, WP_090703529.1, WP_090698926.1, WP_090696822.1, WP_090702235.1, WP_090701248.1, WP_090700026.1, WP_090703517.1